S-adenosyl-L-methionine biosynthesis in Seinonella peptonophila

Class: Amino-acid biosynthesis. Proteins placed by automatic annotation (unreviewed entries).

Sub-pathway: S-adenosyl-L-methionine from L-methionine
Step 1 of 1: methionine adenosyltransferase (EC 2.5.1.6). Genes: metK (SAMN05444392_105141, A0A1M4XRS5)
  L-methionine + ATP + H2O = S-adenosyl-L-methionine + phosphate + diphosphate [RHEA:21080]
